S-adenosyl-L-methionine biosynthesis in Halorubrum californiense DSM 19288

Class: Amino-acid biosynthesis. Proteins placed by automatic annotation (unreviewed entries).

Sub-pathway: S-adenosyl-L-methionine from L-methionine
Step 1 of 1: methionine adenosyltransferase (EC 2.5.1.6). Genes: mat (C463_06887, M0EE00)
  L-methionine + ATP + H2O = S-adenosyl-L-methionine + phosphate + diphosphate [RHEA:21080]
